Pathway: C5-Branched dibasic acid metabolism - Candidatus Planktophila sulfonica
KEGG pathway psuf00660
Organism: Candidatus Planktophila sulfonica (Prokaryotes > Bacteria > Actinomycetota > Planktophila)
The steps and any description are KEGG's general ones. This genome's genes are matched to them by orthology.
Class: Metabolism > Carbohydrate metabolism

## Isoleucine biosynthesis, pyruvate => 2-oxobutanoate (module M00535, partly present)
(1) Pyruvate => (R)-2-Methylmalate. Reaction R07399. No gene is listed for this step.
(2) (R)-2-Methylmalate <=> 2-Methylmaleate. (R)-2-Methylmalate <=> 2-Methylmaleate + H2O (R03896, EC 4.2.1.35). Catalysed by 3-isopropylmalate/(R)-2-methylmalate dehydratase large subunit: A1sIA56_04290; 3-isopropylmalate/(R)-2-methylmalate dehydratase small subunit: A1sIA56_04285.
(3) 2-Methylmaleate <=> D-erythro-3-Methylmalate. 2-Methylmaleate + H2O <=> D-erythro-3-Methylmalate (R03898, EC 4.2.1.35). Catalysed by 3-isopropylmalate/(R)-2-methylmalate dehydratase large subunit: A1sIA56_04290; 3-isopropylmalate/(R)-2-methylmalate dehydratase small subunit: A1sIA56_04285.
(4) D-erythro-3-Methylmalate <=> 2-Oxobutanoate. 2-Oxobutanoate + CO2 + NADH + H+ <=> D-erythro-3-Methylmalate + NAD+ (R00994, EC 1.1.1.85). Catalysed by 3-isopropylmalate dehydrogenase: A1sIA56_04550.

## Further reactions
  Pyruvate => (S)-2-Acetolactate. (S)-2-Acetolactate + CO2 <=> 2 Pyruvate (R00226, EC 2.2.1.6). Catalysed by acetolactate synthase I/II/III large subunit: A1sIA56_04570; acetolactate synthase I/III small subunit: A1sIA56_04565.
  Itaconate <=> Itaconyl-CoA. ATP + Itaconate + CoA <=> ADP + Orthophosphate + Itaconyl-CoA (R02404, EC 6.2.1.5). Catalysed by succinyl-CoA synthetase alpha subunit: A1sIA56_05295; succinyl-CoA synthetase beta subunit: A1sIA56_05300.
